Tetrahydrofolate interconversion in Paracoccus sphaerophysae

Class: One-carbon metabolism. Proteins placed by automatic annotation (unreviewed entries).

Member: glycine hydroxymethyltransferase (EC 2.1.2.1); D-alanine 2-hydroxymethyltransferase (EC 2.1.2.7). Genes: glyA (IC63_12315, A0A099F1D8)
  (6R)-5,10-methylene-5,6,7,8-tetrahydrofolate + glycine + H2O = (6S)-5,6,7,8-tetrahydrofolate + L-serine [RHEA:15481]
  (6R)-5,10-methylene-5,6,7,8-tetrahydrofolate + D-alanine + H2O = 2-methylserine + (6S)-5,6,7,8-tetrahydrofolate [RHEA:10064]
Member: methylenetetrahydrofolate reductase (NADH) (EC 1.5.1.54); methylenetetrahydrofolate reductase [NAD(P)H] (EC 1.5.1.20). Genes: metF (IC63_13675, A0A099EYQ2)
  (6S)-5-methyl-5,6,7,8-tetrahydrofolate + NAD(+) = (6R)-5,10-methylene-5,6,7,8-tetrahydrofolate + NADH + H(+) [RHEA:19821]
Member: formate--tetrahydrofolate ligase (EC 6.3.4.3). Genes: fhs (IC63_03250, A0A099FE66)
  (6S)-5,6,7,8-tetrahydrofolate + formate + ATP = (6R)-10-formyltetrahydrofolate + ADP + phosphate [RHEA:20221]
Member: methenyltetrahydrofolate cyclohydrolase (EC 3.5.4.9); methylenetetrahydrofolate dehydrogenase (NADP(+)) (EC 1.5.1.5). Genes: folD (IC63_12965, A0A099EZU5)
  (6R)-5,10-methenyltetrahydrofolate + H2O = (6R)-10-formyltetrahydrofolate + H(+) [RHEA:23700]
  (6R)-5,10-methylene-5,6,7,8-tetrahydrofolate + NADP(+) = (6R)-5,10-methenyltetrahydrofolate + NADPH [RHEA:22812]
